Pathway: Atrazine degradation - Psilocybe cubensis (magic mushroom)
KEGG pathway pcub00791
Organism: Psilocybe cubensis (magic mushroom) (Eukaryotes > Fungi > Basidiomycetes > Agaricomycetes)
Projected from a reference pathway through KEGG orthologs, so not all of it need apply to this organism.
Only part of this genome's gene assignments is listed here.
Class: Metabolism > Xenobiotics biodegradation and metabolism

Reactions
Urea => CO2. Urea + H2O <=> CO2 + 2 Ammonia (R00131, EC 3.5.1.5). Catalysed by urease: JR316_0006318.
Urea => HCO3-. Urea + 2 H2O <=> HCO3- + 2 Ammonia (R13420, EC 3.5.1.5). Catalysed by urease: JR316_0006318.
